D-glucarate degradation in Pandoraea anapnoica

Class: Carbohydrate acid metabolism. Proteins placed by automatic annotation (unreviewed entries).

Sub-pathway: 2,5-dioxopentanoate from D-glucarate
Step 1 of 2: glucarate dehydratase (EC 4.2.1.40). Genes: PAN31117_01074 (A0A5E4ZQA4)
  D-glucarate = 5-dehydro-4-deoxy-D-glucarate + H2O [RHEA:14573]
Step 2 of 2: 5-dehydro-4-deoxyglucarate dehydratase (EC 4.2.1.41). Genes: PAN31117_01506 (A0A5E4ZW77)
  5-dehydro-4-deoxy-D-glucarate + H(+) = 2,5-dioxopentanoate + CO2 + H2O [RHEA:24608]
